One subsystem of Penicillium chrysogenum (RamanLab/Metabolic-Modelling-of-the-ISS-Microbiome), a genome-scale metabolic model of Penicillium chrysogenum: 8 reactions and 21 genes.
The model file names no subsystems; reactions are grouped by the subsystem or pathway that their identifiers have in BiGG, VMH, KEGG or MetaCyc, so a group may be only a fragment of its pathway.

- NAD + 2-phenylethanol <=> NADH + alpha-Tolualdehyde in the m0. Phenylethylalcohol:NAD+ oxidoreductase (EC 1.1.1.1, 1.1.1.90), encoded by EN45_072230. KEGG R02611; MetaNetX MNXR95722.
- ATP + CoA + PACT => AMP + Phenylacetyl-CoA + PPi in the compartment x0. Phenylacetate:CoA ligase (EC 6.2.1.30), encoded by EN45_007670 and EN45_083660 and EN45_111860 and EN45_012160. Rhea 20959; KEGG R02539; MetaNetX MNXR102315, MNXR141950.
- NAD + 2-phenylethanol <=> NADH + alpha-Tolualdehyde in the cytosol. Phenylethylalcohol:NAD+ oxidoreductase (EC 1.1.1.1, 1.1.1.90), encoded by EN45_004810 and EN45_072230. KEGG R02611; MetaNetX MNXR95722.
- H2O + NAD + alpha-Tolualdehyde <=> NADH + PACT in the cytosol. Phenylacetaldehyde:NAD+ oxidoreductase (EC 1.2.1.39, 1.2.1.5), encoded by EN45_101460. KEGG R02536; MetaNetX MNXR141948, MNXR95743.
- 2-Oxoglutarate + L-Phenylalanine <=> L-Glutamate + Phenylpyruvate in the cytosol. L-Phenylalanine:2-oxoglutarate aminotransferase (EC 2.6.1.5, 2.6.1.9, 2.6.1.57, 2.6.1.1, 2.6.1.58), encoded by EN45_095380 and EN45_099460. Rhea 25155; KEGG R00694; MetaNetX MNXR126234, MNXR138701.
- Phenylpyruvate => CO2 + alpha-Tolualdehyde in the cytosol. phenylpyruvate carboxy-lyase (phenylacetaldehyde-forming) (EC 4.1.1.43, 4.1.1.-, 4.1.4.3), encoded by EN45_036240 and EN45_032970. Rhea 14188; KEGG R01377; MetaNetX MNXR125761, MNXR138719.
- O2 + L-Phenylalanine => CO2 + H2O + 2-Phenylacetamide in the cytosol. L-phenylalanine:oxygen oxidoreductase (decarboxylating) (EC 1.11.1.7, 1.11.1.21, 1.13.12.9), encoded by EN45_016690. Rhea 10713, 10715; KEGG R00690, R00698; MetaNetX MNXR106645.
- H2O + 2-Phenylacetamide => NH3 + PACT in the cytosol. 2-phenylacetamide amidohydrolase (EC 3.5.1.4), encoded by EN45_088850 and EN45_078830 and EN45_058100 and EN45_075600 and EN45_110750 and EN45_093600 and EN45_065010 and EN45_035440 and EN45_051840. KEGG R02540; MetaNetX MNXR141951, MNXR95813.

Genes: EN45_036240, EN45_032970, EN45_072230, EN45_007670, EN45_083660, EN45_111860, EN45_012160, EN45_004810, EN45_101460, EN45_088850, EN45_078830, EN45_058100, EN45_075600, EN45_110750, EN45_093600, EN45_065010, EN45_035440, EN45_051840, EN45_095380, EN45_099460, EN45_016690

Subsystem: Phenylalanine metabolism